A KEGG organism pathway
Organism: Methanosalsum zhilinae (Prokaryotes > Archaea > Methanobacteriota > Methanosalsum)
Projected from a reference pathway through KEGG orthologs, so not all of it need apply to this organism.

[Reaction sequence 1 (genes listed for only part of it)]
1. 3-Methyl-2-oxobutanoic acid => 2-Dehydropantoate. Reaction R01226. No gene is listed for this step.
2. 2-Dehydropantoate <=> (R)-Pantoate. Reaction R02472. No gene is listed for this step.
3. (R)-Pantoate => (R)-4-Phosphopantoate. ATP + (R)-Pantoate <=> ADP + (R)-4-Phosphopantoate (R09378, EC 2.7.1.169). Catalysed by pantoate kinase: Mzhil_0497.
4. (R)-4-Phosphopantoate => D-4'-Phosphopantothenate. ATP + (R)-4-Phosphopantoate + beta-Alanine <=> AMP + Diphosphate + D-4'-Phosphopantothenate (R09379, EC 6.3.2.36). Catalysed by 4-phosphopantoate---beta-alanine ligase: Mzhil_0498.
5. D-4'-Phosphopantothenate => (R)-4'-Phosphopantothenoyl-L-cysteine. CTP + D-4'-Phosphopantothenate + L-Cysteine <=> CMP + Diphosphate + (R)-4'-Phosphopantothenoyl-L-cysteine (R04231, EC 6.3.2.5). Catalysed by phosphopantothenoylcysteine decarboxylase / phosphopantothenate---cysteine ligase: Mzhil_0496.
6. (R)-4'-Phosphopantothenoyl-L-cysteine => Pantetheine 4'-phosphate. (R)-4'-Phosphopantothenoyl-L-cysteine <=> Pantetheine 4'-phosphate + CO2 (R03269, EC 4.1.1.36). Catalysed by phosphopantothenoylcysteine decarboxylase / phosphopantothenate---cysteine ligase: Mzhil_0496.
7. Pantetheine 4'-phosphate <=> Dephospho-CoA. ATP + Pantetheine 4'-phosphate <=> Diphosphate + Dephospho-CoA (R03035, EC 2.7.7.3). Catalysed by pantetheine-phosphate adenylyltransferase: Mzhil_1931.
8. Dephospho-CoA => CoA. GTP + Dephospho-CoA <=> GDP + CoA (R12608, EC 2.7.1.237). Catalysed by GTP-dependent dephospho-CoA kinase: Mzhil_0482.

[Further reactions]
L-Valine <=> 3-Methyl-2-oxobutanoic acid. L-Valine + 2-Oxoglutarate <=> 3-Methyl-2-oxobutanoic acid + L-Glutamate (R01214, EC 2.6.1.42). Catalysed by branched-chain amino acid aminotransferase: Mzhil_0104.
L-Aspartate => beta-Alanine. L-Aspartate <=> beta-Alanine + CO2 (R00489, EC 4.1.1.11). Catalysed by tyrosine decarboxylase / aspartate 1-decarboxylase: Mzhil_2025.
3-Aminopropanal => beta-Alanine. 3-Aminopropanal + NAD+ + H2O <=> beta-Alanine + NADH + H+ (R00904, EC 1.2.1.3). Catalysed by aldehyde dehydrogenase (NAD+): Mzhil_0364.
Pyruvate => (S)-2-Acetolactate. (S)-2-Acetolactate + CO2 <=> 2 Pyruvate (R00226, EC 2.2.1.6). Catalysed by acetolactate synthase I/II/III large subunit: Mzhil_0526, Mzhil_0347; acetolactate synthase I/III small subunit: Mzhil_0525.
(S)-2-Acetolactate => (R)-2,3-Dihydroxy-3-methylbutanoate. (R)-2,3-Dihydroxy-3-methylbutanoate + NADP+ <=> (S)-2-Acetolactate + NADPH + H+ (R04439, EC 1.1.1.86). Catalysed by ketol-acid reductoisomerase: Mzhil_0524.
(R)-2,3-Dihydroxy-3-methylbutanoate => 3-Methyl-2-oxobutanoic acid. (R)-2,3-Dihydroxy-3-methylbutanoate <=> 3-Methyl-2-oxobutanoic acid + H2O (R04441, EC 4.2.1.9). Catalysed by dihydroxy-acid dehydratase: Mzhil_0749.

The pathway described above: Pantothenate and CoA biosynthesis - Methanosalsum zhilinae
KEGG pathway mzh00770
Class: Metabolism > Metabolism of cofactors and vitamins

[Modules complete in this genome]
Valine/isoleucine biosynthesis, pyruvate => valine / 2-oxobutanoate => isoleucine (M00019)
